Pathway: Biosynthesis of various plant secondary metabolites - Congregicoccus parvus
KEGG pathway oba00999
Organism: Congregicoccus parvus (Prokaryotes > Bacteria > Verrucomicrobiota > Congregicoccus)
Projected from a reference pathway through KEGG orthologs, so not all of it need apply to this organism.
Only part of this genome's gene assignments is listed here.
Class: Metabolism > Biosynthesis of other secondary metabolites

[Reactions]
- L-Methionine => S-Adenosyl-L-methionine. Orthophosphate + Diphosphate + S-Adenosyl-L-methionine <=> ATP + L-Methionine + H2O (R00177, EC 2.5.1.6). Catalysed by S-adenosylmethionine synthetase: metK (ASA1KI_19600).
- cis-beta-D-Glucosyl-2-hydroxycinnamate => cis-2-Hydroxycinnamate. cis-beta-D-Glucosyl-2-hydroxycinnamate + H2O <=> cis-2-Hydroxycinnamate + D-Glucose (R04998, EC 3.2.1.21). Catalysed by beta-glucosidase: ASA1KI_37740; beta-glucosidase: ASA1KI_02470.
